Carbon fixation in photosynthetic organisms - Psychrobacillus glaciei
KEGG pathway psyo00710
Organism: Psychrobacillus glaciei (Prokaryotes > Bacteria > Bacilli > Psychrobacillus)
The steps and any description are KEGG's general ones. This genome's genes are matched to them by orthology.
Class: Metabolism > Energy metabolism

[Reductive pentose phosphate cycle (Calvin cycle) (module M00165, partly present)]
(1) CO2 + D-Ribulose 1,5-bisphosphate => 3-Phospho-D-glycerate. Reaction R00024. No gene is listed for this step.
(2) 3-Phospho-D-glycerate => 3-Phospho-D-glyceroyl phosphate. ATP + 3-Phospho-D-glycerate <=> ADP + 3-Phospho-D-glyceroyl phosphate (R01512, EC 2.7.2.3). Catalysed by phosphoglycerate kinase: PB01_14635.
(3) 3-Phospho-D-glyceroyl phosphate => D-Glyceraldehyde 3-phosphate. D-Glyceraldehyde 3-phosphate + Orthophosphate + NAD+ <=> 3-Phospho-D-glyceroyl phosphate + NADH + H+ (R01061, EC 1.2.1.12, 1.2.1.59). Catalysed by glyceraldehyde 3-phosphate dehydrogenase (phosphorylating): gap (PB01_14640); glyceraldehyde-3-phosphate dehydrogenase (NAD(P)+) (phosphorylating): PB01_12970. Alternatively: D-Glyceraldehyde 3-phosphate + Orthophosphate + NADP+ <=> 3-Phospho-D-glyceroyl phosphate + NADPH + H+ (R01063, EC 1.2.1.59). Catalysed by glyceraldehyde-3-phosphate dehydrogenase (NAD(P)+) (phosphorylating): PB01_12970.
(4) D-Glyceraldehyde 3-phosphate <=> Glycerone phosphate (R01015, EC 5.3.1.1). Catalysed by triosephosphate isomerase (TIM): PB01_14630.
(5) D-Glyceraldehyde 3-phosphate + Glycerone phosphate => D-Fructose 1,6-bisphosphate. D-Fructose 1,6-bisphosphate <=> Glycerone phosphate + D-Glyceraldehyde 3-phosphate (R01068, EC 4.1.2.13). Catalysed by fructose-bisphosphate aldolase, class II: PB01_03300.
(6) D-Fructose 1,6-bisphosphate => D-Fructose 6-phosphate. D-Fructose 1,6-bisphosphate + H2O <=> D-Fructose 6-phosphate + Orthophosphate (R00762, EC 3.1.3.11). Catalysed by fructose-1,6-bisphosphatase II: glpX (PB01_03315).
(7) D-Fructose 6-phosphate + D-Glyceraldehyde 3-phosphate <=> D-Erythrose 4-phosphate + D-Xylulose 5-phosphate (R01067, EC 2.2.1.1). Catalysed by transketolase: tkt (PB01_07220).
(8) D-Erythrose 4-phosphate + Glycerone phosphate => Sedoheptulose 1,7-bisphosphate. Sedoheptulose 1,7-bisphosphate <=> Glycerone phosphate + D-Erythrose 4-phosphate (R01829, EC 4.1.2.13). Catalysed by fructose-bisphosphate aldolase, class II: PB01_03300.
(9) From the product of step 7: D-Erythrose 4-phosphate + D-Fructose 6-phosphate => Sedoheptulose 7-phosphate + D-Glyceraldehyde 3-phosphate. Sedoheptulose 7-phosphate + D-Glyceraldehyde 3-phosphate <=> D-Erythrose 4-phosphate + D-Fructose 6-phosphate (R08575, EC 2.2.1.2). Catalysed by transaldolase: fsa (PB01_03305).
(10) From the product of step 8: Sedoheptulose 1,7-bisphosphate => Sedoheptulose 7-phosphate. Reaction R01845. No gene is listed for this step.
(11) Sedoheptulose 7-phosphate + D-Glyceraldehyde 3-phosphate <=> D-Ribose 5-phosphate + D-Xylulose 5-phosphate (R01641, EC 2.2.1.1). Catalysed by transketolase: tkt.
(12) D-Ribose 5-phosphate <=> D-Ribulose 5-phosphate (R01056, EC 5.3.1.6). Catalysed by ribose 5-phosphate isomerase B: rpiB (PB01_03370).
(13) From the product of step 11: D-Xylulose 5-phosphate => D-Ribulose 5-phosphate. D-Ribulose 5-phosphate <=> D-Xylulose 5-phosphate (R01529, EC 5.1.3.1). Catalysed by ribulose-phosphate 3-epimerase: PB01_06435.
(14) D-Ribulose 5-phosphate => D-Ribulose 1,5-bisphosphate. Reaction R01523. No gene is listed for this step.

[Further reactions]
* Oxaloacetate => (S)-Malate. (S)-Malate + NAD+ <=> Oxaloacetate + NADH + H+ (R00342, EC 1.1.1.37). Catalysed by malate dehydrogenase: mdh (PB01_13020).
* Oxaloacetate => Phosphoenolpyruvate. ATP + Oxaloacetate <=> ADP + Phosphoenolpyruvate + CO2 (R00341, EC 4.1.1.49). Catalysed by phosphoenolpyruvate carboxykinase (ATP): pckA (PB01_13475).
